Organism: Triticum turgidum
Source: MapMan bin assignment (PLAZA 5.0)

Genes assigned to this bin (2):
- TRITD2Bv1G139600
- TRITD2Av1G167800

MapMan bin: Protein biosynthesis > organelle machinery > plastidial ribosome > plastidial ribosome-associated proteins > ribosome biogenesis factor (RsgA)
Identifier: 17.7.2.3.4
Parent bin: Protein biosynthesis > organelle machinery > plastidial ribosome > plastidial ribosome-associated proteins
